Organism: Actinobacillus porcitonsillarum. Proteins placed by automatic annotation (unreviewed entries).

Sub-pathway: (S)-malate from fumarate
Step 1 of 1: fumarate hydratase (EC 4.2.1.2). Genes: fumC (DDU33_02220, A0A2U8FHF4)
  (S)-malate = fumarate + H2O [RHEA:12460]

Sub-pathway: oxaloacetate from (S)-malate (quinone route)
Step 1 of 1: malate dehydrogenase (quinone) (EC 1.1.5.4). Genes: mqo (DDU33_00650, A0A2U8FGJ5)
  (S)-malate + a quinone = a quinol + oxaloacetate [RHEA:46012]

Sub-pathway: isocitrate from oxaloacetate
Step 2 of 2: aconitate hydratase (EC 4.2.1.3); 2-methylisocitrate dehydratase (EC 4.2.1.99). Genes: acnB (DDU33_03960, A0A2U8FI78)
  citrate = D-threo-isocitrate [RHEA:10336]
  (2S,3R)-3-hydroxybutane-1,2,3-tricarboxylate = 2-methyl-cis-aconitate + H2O [RHEA:17941]

Sub-pathway: succinate from succinyl-CoA (ligase route)
Step 1 of 1: succinate--CoA ligase (ADP-forming) (EC 6.2.1.5); succinate--CoA ligase (GDP-forming) (EC 6.2.1.4). Genes: sucD (DDU33_09915, A0A2U8FLE0), sucC (DDU33_09910, A0A2U8FLJ9)
  succinate + ATP + CoA = succinyl-CoA + ADP + phosphate [RHEA:17661]
  GTP + succinate + CoA = succinyl-CoA + GDP + phosphate [RHEA:22120]

Pathway: tricarboxylic acid cycle (carbohydrate metabolism) in Actinobacillus porcitonsillarum.
